Urea cycle in Agaricus bisporus var. burnettii JB137-S8

Class: Nitrogen metabolism. Proteins placed by automatic annotation (unreviewed entries).

Sub-pathway: L-ornithine and urea from L-arginine
Step 1 of 1: arginase (EC 3.5.3.1). Genes: AGABI1DRAFT_111179 (K5X448)
  L-arginine + H2O = urea + L-ornithine [RHEA:20569]
